secondary metabolism > isoprenoids
Physcomitrium patens, MapMan bin assignment (MapMan 3, cosmoss V1.6)

Identifier: 16.1
Parent bin: secondary metabolism
Child terms with annotated genes: secondary metabolism > isoprenoids > non-mevalonate pathway (52); secondary metabolism > isoprenoids > mevalonate pathway (23); secondary metabolism > isoprenoids > tocopherol biosynthesis (16); secondary metabolism > isoprenoids > carotenoids (37); secondary metabolism > isoprenoids > terpenoids (4)

Genes assigned to this bin (23):
Pp1s118_54V6.1 Pp1s21_102V6.1 Pp1s21_102V6.2 Pp1s21_102V6.3 Pp1s245_24V6.1 Pp1s268_29V6.1 Pp1s287_6V6.1 Pp1s28_28V6.1 Pp1s30_335V6.1 Pp1s33_211V6.1 Pp1s34_294V6.1 Pp1s34_294V6.2 Pp1s35_53V6.1 Pp1s387_35V6.1 Pp1s416_17V6.1 Pp1s45_126V6.1 Pp1s55_246V6.1 Pp1s5_21V6.1 Pp1s66_45V6.1 Pp1s66_69V6.1 Pp1s7_269V6.1 Pp1s89_117V6.1 Pp1s8_88V6.1

Further genes annotated to more specific terms (123):
Pp1s154_103V6.1, Pp1s224_84V6.1, Pp1s81_20V6.1, Pp1s30_260V6.2, Pp1s62_157V6.3, Pp1s323_70V6.1, Pp1s20_24V6.1, Pp1s188_15V6.1, Pp1s85_12V6.1, Pp1s160_155V6.2, Pp1s139_38V6.2, Pp1s200_1V6.1, Pp1s161_120V6.1, Pp1s132_26V6.1, Pp1s139_2V6.1, Pp1s160_155V6.1, Pp1s211_107V6.5, Pp1s218_22V6.4, Pp1s251_39V6.1, Pp1s211_107V6.1, Pp1s153_133V6.3, Pp1s22_310V6.1, Pp1s62_157V6.1, Pp1s34_238V6.1, Pp1s73_243V6.2,
Pp1s55_202V6.2, Pp1s251_39V6.2, Pp1s12_317V6.1, Pp1s90_44V6.2, Pp1s218_22V6.3, Pp1s66_138V6.1, Pp1s31_108V6.2, Pp1s149_171V6.1, Pp1s456_19V6.1, Pp1s218_22V6.1, Pp1s62_157V6.4, Pp1s312_21V6.2, Pp1s277_10V6.3, Pp1s167_155V6.1, Pp1s23_341V6.1, Pp1s154_103V6.2, Pp1s73_243V6.1, Pp1s180_129V6.1, Pp1s13_392V6.1, Pp1s101_225V6.1, Pp1s55_266V6.1, Pp1s336_44V6.1, Pp1s139_98V6.1, Pp1s160_44V6.2, Pp1s196_120V6.2,
Pp1s32_278V6.1, Pp1s12_317V6.3, Pp1s169_109V6.1, Pp1s211_107V6.2, Pp1s12_317V6.2, Pp1s11_269V6.2, Pp1s20_67V6.1, Pp1s113_119V6.1, Pp1s160_44V6.1, Pp1s100_107V6.1, Pp1s3_343V6.1, Pp1s11_262V6.1, Pp1s373_23V6.1, Pp1s134_62V6.2, Pp1s34_430V6.2, Pp1s325_16V6.1, Pp1s196_120V6.1, Pp1s47_214V6.1, Pp1s132_26V6.2, Pp1s28_399V6.1, Pp1s121_161V6.1, Pp1s9_51V6.2, Pp1s90_44V6.1, Pp1s3_324V6.1, Pp1s32_278V6.2,
Pp1s210_98V6.1, Pp1s8_131V6.2, Pp1s130_227V6.1, Pp1s8_131V6.1, Pp1s11_269V6.1, Pp1s19_96V6.2, Pp1s113_119V6.2, Pp1s166_41V6.1, Pp1s277_10V6.1, Pp1s153_133V6.2, Pp1s77_144V6.1, Pp1s20_284V6.1, Pp1s71_230V6.1, Pp1s21_161V6.1, Pp1s61_10V6.1, Pp1s30_260V6.1, Pp1s211_107V6.3, Pp1s153_133V6.4, Pp1s47_21V6.1, Pp1s1_155V6.1, Pp1s197_67V6.1, Pp1s425_20V6.2, Pp1s54_118V6.1, Pp1s31_53V6.2, Pp1s134_62V6.1,
Pp1s77_205V6.1, Pp1s218_22V6.2, Pp1s62_157V6.2, Pp1s77_205V6.2, Pp1s312_21V6.1, Pp1s369_27V6.1, Pp1s211_107V6.4, Pp1s177_33V6.1, Pp1s31_53V6.1, Pp1s55_202V6.1, Pp1s35_46V6.1, Pp1s34_430V6.1, Pp1s19_96V6.1, Pp1s210_40V6.1, Pp1s139_38V6.1, Pp1s163_87V6.1, Pp1s153_133V6.1, Pp1s9_51V6.1, Pp1s42_48V6.1, Pp1s425_20V6.1, Pp1s149_51V6.2, Pp1s277_10V6.2, Pp1s211_145V6.1
